D-alanine biosynthesis in Xylanibacter rarus

Class: Amino-acid biosynthesis. Proteins placed by automatic annotation (unreviewed entries).

Sub-pathway: D-alanine from L-alanine
Step 1 of 1: alanine racemase (EC 5.1.1.1). Genes: ACU52_01080 (A0A8E1UR85)
  L-alanine = D-alanine [RHEA:20249]
